Heparan sulfate biosynthesis in Calypte anna

Class: Glycan metabolism. Proteins placed by automatic annotation (unreviewed entries).

Member: [heparan sulfate]-glucosamine N-sulfotransferase (EC 2.8.2.8). Genes: N300_10582 (A0A091HJF0)
  alpha-D-glucosaminyl-[heparan sulfate](n) + 3'-phosphoadenylyl sulfate = N-sulfo-alpha-D-glucosaminyl-[heparan sulfate](n) + adenosine 3',5'-bisphosphate + 2 H(+) [RHEA:21980]
Member: protein xylosyltransferase (EC 2.4.2.26). Genes: N300_04898 (A0A091I1R4), N300_06930 (A0A091J8E9)
  L-seryl-[protein] + UDP-alpha-D-xylose = 3-O-(beta-D-xylosyl)-L-seryl-[protein] + UDP + H(+) [RHEA:50192]
Other members. Genes: N300_01778 (A0A091IEI8), N300_01773 (A0A091II25), N300_11807 (A0A091IJX3)
